Halobacterium salinarum NRC-34001
=================================

Carbohydrate-active enzymes of this genome, by CAZy family (locus or protein name [GenBank protein]).
Taxonomy ID: 2886895
Lineage: cellular organisms; Archaea; Methanobacteriati; Methanobacteriota; Stenosarchaea group; Halobacteria; Halobacteriales; Halobacteriaceae; Halobacterium; Halobacterium salinarum
Glycoside Hydrolases (GH) in 2 proteins; GlycosylTransferases (GT) in 20 proteins; Carbohydrate-Binding Modules (CBM) in 3 proteins

GT2
  LJ422_04305 (AglJ) [UEB92881.1]
  LJ422_04375 [UEB92893.1]
  LJ422_01300 [UEB92302.1]
  LJ422_04370 [UEB92892.1]
  LJ422_04345 [UEB92889.1]
  LJ422_01385 [UEB92318.1]
  LJ422_08290 [UEB91571.1]
  LJ422_03740 [UEB92772.1]
GT4
  LJ422_01735 [UEB92384.1]
  LJ422_04335 [UEB92887.1]
  LJ422_00295 [UEB92112.1]
  LJ422_02505 [UEB93134.1]
  LJ422_04175 [UEB92855.1]
  LJ422_00240 [UEB92102.1]
  LJ422_00310 [UEB92115.1]
  LJ422_02500 [UEB92535.1]
GT66
  LJ422_00020 [UEB92062.1]
  LJ422_04380 [UEB92894.1]
GT75
  LJ422_03765 [UEB92777.1]
GT81
  LJ422_01210 [UEB92285.1]
CBM5
  LJ422_03360 [UEB92698.1]
CBM5+GH18
  LJ422_03355 [UEB92697.1]
  LJ422_03350 [UEB92696.1]